Organism: Ananas comosus
Source: MapMan bin assignment (PLAZA 5.0)

Ribose isomerase (3):
- Aco012663
- LOC109712951 (probable ribose-5-phosphate isomerase 3, chloroplastic)
- LOC109712952 (probable ribose-5-phosphate isomerase 3, chloroplastic)

3-epimerase (1):
- Aco022874

Transketolase (2):
- Aco023960
- Aco022738

Transaldolase (1):
LOC109712603

MapMan bin: Carbohydrate metabolism > oxidative pentose phosphate pathway > non-oxidative phase
Identifier: 3.9.2
Parent bin: Carbohydrate metabolism > oxidative pentose phosphate pathway
Child terms with annotated genes: Carbohydrate metabolism > oxidative pentose phosphate pathway > non-oxidative phase > ribose 5-phosphate isomerase (3); Carbohydrate metabolism > oxidative pentose phosphate pathway > non-oxidative phase > ribulose-phosphate 3-epimerase (1); Carbohydrate metabolism > oxidative pentose phosphate pathway > non-oxidative phase > transketolase (2); Carbohydrate metabolism > oxidative pentose phosphate pathway > non-oxidative phase > transaldolase (1)
